# Lipopolysaccharide biosynthesis - Agrobacterium larrymoorei
KEGG pathway alf00540
Organism: Agrobacterium larrymoorei (Prokaryotes > Bacteria > Alphaproteobacteria > Agrobacterium)
Derived from the reference map by orthology, which does not show that the pathway is active here.
Class: Metabolism > Glycan biosynthesis and metabolism

KDO2-lipid A biosynthesis, Raetz pathway, LpxL-LpxM type (module M00060, partly present)
Step 1: UDP-N-acetyl-alpha-D-glucosamine => UDP-3-O-(3-hydroxytetradecanoyl)-N-acetylglucosamine. (3R)-3-Hydroxytetradecanoyl-[acyl-carrier protein] + UDP-N-acetyl-alpha-D-glucosamine <=> Acyl-carrier protein + UDP-3-O-(3-hydroxytetradecanoyl)-N-acetylglucosamine (R04567, EC 2.3.1.129). Catalysed by UDP-N-acetylglucosamine acyltransferase: lpxA (CFBP5473_07270).
Step 2: UDP-3-O-(3-hydroxytetradecanoyl)-N-acetylglucosamine => UDP-3-O-(3-hydroxytetradecanoyl)-D-glucosamine. UDP-3-O-(3-hydroxytetradecanoyl)-N-acetylglucosamine + H2O <=> UDP-3-O-(3-hydroxytetradecanoyl)-D-glucosamine + Acetate (R04587, EC 3.5.1.108). Catalysed by UDP-3-O-[3-hydroxymyristoyl] N-acetylglucosamine deacetylase: CFBP5473_05590.
Step 3: UDP-3-O-(3-hydroxytetradecanoyl)-D-glucosamine => UDP-2,3-bis(3-hydroxytetradecanoyl)glucosamine. UDP-3-O-(3-hydroxytetradecanoyl)-D-glucosamine + (3R)-3-Hydroxytetradecanoyl-[acyl-carrier protein] <=> UDP-2,3-bis(3-hydroxytetradecanoyl)glucosamine + Acyl-carrier protein (R04550, EC 2.3.1.191). Catalysed by UDP-3-O-[3-hydroxymyristoyl] glucosamine N-acyltransferase: lpxD (CFBP5473_07260).
Step 4: UDP-2,3-bis(3-hydroxytetradecanoyl)glucosamine => Lipid X. UDP-2,3-bis(3-hydroxytetradecanoyl)glucosamine + H2O <=> UMP + Lipid X (R04549, EC 3.6.1.54). Catalysed by UDP-2,3-diacylglucosamine hydrolase: CFBP5473_07275.
Step 5: UDP-2,3-bis(3-hydroxytetradecanoyl)glucosamine + Lipid X => Lipid A disaccharide. UDP-2,3-bis(3-hydroxytetradecanoyl)glucosamine + Lipid X <=> UDP + Lipid A disaccharide (R04606, EC 2.4.1.182). Catalysed by lipid-A-disaccharide synthase: CFBP5473_07280.
Step 6: Lipid A disaccharide => 2,3,2'3'-Tetrakis(3-hydroxytetradecanoyl)-D-glucosaminyl-1,6-beta-D-glucosamine 1,4'-bisphosphate. ATP + Lipid A disaccharide <=> ADP + 2,3,2'3'-Tetrakis(3-hydroxytetradecanoyl)-D-glucosaminyl-1,6-beta-D-glucosamine 1,4'-bisphosphate (R04657, EC 2.7.1.130). Catalysed by tetraacyldisaccharide 4'-kinase: CFBP5473_12310.
Step 7: 2,3,2'3'-Tetrakis(3-hydroxytetradecanoyl)-D-glucosaminyl-1,6-beta-D-glucosamine 1,4'-bisphosphate => 3-Deoxy-D-manno-octulosonyl-lipid IV(A). 2,3,2'3'-Tetrakis(3-hydroxytetradecanoyl)-D-glucosaminyl-1,6-beta-D-glucosamine 1,4'-bisphosphate + CMP-3-deoxy-D-manno-octulosonate <=> 3-Deoxy-D-manno-octulosonyl-lipid IV(A) + CMP (R04658, EC 2.4.99.12). Catalysed by 3-deoxy-D-manno-octulosonic-acid transferase: CFBP5473_12320.
Step 8: 3-Deoxy-D-manno-octulosonyl-lipid IV(A) => KDO2-lipid IVA. 3-Deoxy-D-manno-octulosonyl-lipid IV(A) + CMP-3-deoxy-D-manno-octulosonate <=> KDO2-lipid IVA + CMP (R05074, EC 2.4.99.13). Catalysed by 3-deoxy-D-manno-octulosonic-acid transferase: CFBP5473_12320.
Step 9: KDO2-lipid IVA => Lauroyl-KDO2-lipid IV(A). Dodecanoyl-[acyl-carrier protein] + KDO2-lipid IVA <=> Lauroyl-KDO2-lipid IV(A) + Acyl-carrier protein (R05146, EC 2.3.1.241). Catalysed by Kdo2-lipid IVA lauroyltransferase/acyltransferase: CFBP5473_09585.
Step 10: Lauroyl-KDO2-lipid IV(A) => KDO2-lipid A. Reaction R05075. No gene is listed for this step.

Further reactions
  1-Dephospho-KDO2-lipid A => 1-PEtN-KDO2-lipid A. Phosphatidylethanolamine + 1-Dephospho-KDO2-lipid A <=> Diacylglycerol + 1-PEtN-KDO2-lipid A (R12202, EC 2.7.8.43). Catalysed by lipid A ethanolaminephosphotransferase: CFBP5473_17675.
  KDO2-lipid A => KDO2-lipid A 1-(2-aminoethyl diphosphate). Phosphatidylethanolamine + KDO2-lipid A <=> Diacylglycerol + KDO2-lipid A 1-(2-aminoethyl diphosphate) (R11555, EC 2.7.8.43). Catalysed by lipid A ethanolaminephosphotransferase: CFBP5473_17675.
  KDO2-lipid A 1-(2-aminoethyl diphosphate) => KDO2-lipid A 1,4'-bis(2-aminoethyl diphosphate). Phosphatidylethanolamine + KDO2-lipid A 1-(2-aminoethyl diphosphate) <=> Diacylglycerol + KDO2-lipid A 1,4'-bis(2-aminoethyl diphosphate) (R11557, EC 2.7.8.43). Catalysed by lipid A ethanolaminephosphotransferase: CFBP5473_17675.
  D-Arabinose 5-phosphate => 3-Deoxy-D-manno-octulosonate 8-phosphate. 3-Deoxy-D-manno-octulosonate 8-phosphate + Orthophosphate <=> Phosphoenolpyruvate + D-Arabinose 5-phosphate + H2O (R03254, EC 2.5.1.55). Catalysed by 2-dehydro-3-deoxyphosphooctonate aldolase (KDO 8-P synthase): CFBP5473_08490.
  3-Deoxy-D-manno-octulosonate => CMP-3-deoxy-D-manno-octulosonate. CTP + 3-Deoxy-D-manno-octulosonate <=> Diphosphate + CMP-3-deoxy-D-manno-octulosonate (R03351, EC 2.7.7.38). Catalysed by 3-deoxy-manno-octulosonate cytidylyltransferase (CMP-KDO synthetase): CFBP5473_00480.
  Octadecanoyl-[acyl-carrier protein] + H. pylori KDO2-lipid IVA <=> Stearoyl-KDO2-lipid IVA + Acyl-carrier protein (R12193, EC 2.3.1.-). Catalysed by Kdo2-lipid IVA lauroyltransferase/acyltransferase: CFBP5473_09585.
  D-Arabinose 5-phosphate <=> D-Ribulose 5-phosphate (R01530, EC 5.3.1.13). Catalysed by arabinose-5-phosphate isomerase: CFBP5473_03130.
  3-Deoxy-D-manno-octulosonyl-lipid IV(A) + CMP-3-deoxy-D-manno-octulosonate <=> Di[3-deoxy-D-manno-octulosonyl]-lipid IV(A) + CMP (R06285, EC 2.4.99.13). Catalysed by 3-deoxy-D-manno-octulosonic-acid transferase: CFBP5473_12320.
